IMP biosynthesis via de novo pathway in Sterolibacterium denitrificans

Class: Purine metabolism. Proteins placed by automatic annotation (unreviewed entries).

Sub-pathway: IMP from 5-formamido-1-(5-phospho-D-ribosyl)imidazole-4-carboxamide
Step 1 of 1: IMP cyclohydrolase (EC 3.5.4.10); phosphoribosylaminoimidazolecarboxamide formyltransferase (EC 2.1.2.3). Genes: purH (SDENCHOL_10099, A0A7Z7MTV3)
  IMP + H2O = 5-formamido-1-(5-phospho-D-ribosyl)imidazole-4-carboxamide [RHEA:18445]
  (6R)-10-formyltetrahydrofolate + 5-amino-1-(5-phospho-beta-D-ribosyl)imidazole-4-carboxamide = 5-formamido-1-(5-phospho-D-ribosyl)imidazole-4-carboxamide + (6S)-5,6,7,8-tetrahydrofolate [RHEA:22192]

Sub-pathway: N(1)-(5-phospho-D-ribosyl)glycinamide from 5-phospho-alpha-D-ribose 1-diphosphate
Step 1 of 2: amidophosphoribosyltransferase (EC 2.4.2.14). Genes: purF (ACY05_01640, A0A656Z8C1)
  5-phospho-beta-D-ribosylamine + L-glutamate + diphosphate = 5-phospho-alpha-D-ribose 1-diphosphate + L-glutamine + H2O [RHEA:14905]
Step 2 of 2: phosphoribosylamine--glycine ligase (EC 6.3.4.13). Genes: purD (SDENCHOL_10100, A0A7Z7MTY4)
  5-phospho-beta-D-ribosylamine + glycine + ATP = N(1)-(5-phospho-beta-D-ribosyl)glycinamide + ADP + phosphate + H(+) [RHEA:17453]

Sub-pathway: N(2)-formyl-N(1)-(5-phospho-D-ribosyl)glycinamide from N(1)-(5-phospho-D-ribosyl)glycinamide (10-formyl THF route)
Step 1 of 1: phosphoribosylglycinamide formyltransferase 1 (EC 2.1.2.2). Genes: purN (SDENCHOL_11133, A0A7Z7MUV4)
  N(1)-(5-phospho-beta-D-ribosyl)glycinamide + (6R)-10-formyltetrahydrofolate = N(2)-formyl-N(1)-(5-phospho-beta-D-ribosyl)glycinamide + (6S)-5,6,7,8-tetrahydrofolate + H(+) [RHEA:15053]

Sub-pathway: 5-amino-1-(5-phospho-D-ribosyl)imidazole from N(2)-formyl-N(1)-(5-phospho-D-ribosyl)glycinamide
Step 1 of 2: phosphoribosylformylglycinamidine synthase (EC 6.3.5.3). Genes: purL (SDENCHOL_11080, A0A7Z7HS80)
  N(2)-formyl-N(1)-(5-phospho-beta-D-ribosyl)glycinamide + L-glutamine + ATP + H2O = 2-formamido-N(1)-(5-O-phospho-beta-D-ribosyl)acetamidine + L-glutamate + ADP + phosphate + H(+) [RHEA:17129]
Step 2 of 2: phosphoribosylformylglycinamidine cyclo-ligase (EC 6.3.3.1). Genes: purM (SDENCHOL_20084, A0A7Z7HR14)
  2-formamido-N(1)-(5-O-phospho-beta-D-ribosyl)acetamidine + ATP = 5-amino-1-(5-phospho-beta-D-ribosyl)imidazole + ADP + phosphate + H(+) [RHEA:23032]

Sub-pathway: 5-amino-1-(5-phospho-D-ribosyl)imidazole-4-carboxylate from 5-amino-1-(5-phospho-D-ribosyl)imidazole (N5-CAIR route)
Step 2 of 2: 5-(carboxyamino)imidazole ribonucleotide mutase (EC 5.4.99.18). Genes: purE (SDENCHOL_21313, A0A7Z7HTE5)
  5-carboxyamino-1-(5-phospho-D-ribosyl)imidazole + H(+) = 5-amino-1-(5-phospho-D-ribosyl)imidazole-4-carboxylate [RHEA:13193]

Sub-pathway: 5-amino-1-(5-phospho-D-ribosyl)imidazole-4-carboxamide from 5-amino-1-(5-phospho-D-ribosyl)imidazole-4-carboxylate
Step 1 of 2: phosphoribosylaminoimidazolesuccinocarboxamide synthase (EC 6.3.2.6). Genes: purC (ACY05_03525, A0A656Z8Z9)
  5-amino-1-(5-phospho-D-ribosyl)imidazole-4-carboxylate + L-aspartate + ATP = (2S)-2-[5-amino-1-(5-phospho-beta-D-ribosyl)imidazole-4-carboxamido]succinate + ADP + phosphate + 2 H(+) [RHEA:22628]
Step 2 of 2: adenylosuccinate lyase (EC 4.3.2.2). Genes: purB (SDENCHOL_20089, A0A7Z7MVM2)
  N(6)-(1,2-dicarboxyethyl)-AMP = fumarate + AMP [RHEA:16853]
  (2S)-2-[5-amino-1-(5-phospho-beta-D-ribosyl)imidazole-4-carboxamido]succinate = 5-amino-1-(5-phospho-beta-D-ribosyl)imidazole-4-carboxamide + fumarate [RHEA:23920]

Sub-pathway: formate from 10-formyl-5,6,7,8-tetrahydrofolate
Step 1 of 1: formyltetrahydrofolate deformylase (EC 3.5.1.10). Genes: purU (SDENCHOL_10190, A0A7Z7MU11)
  (6R)-10-formyltetrahydrofolate + H2O = (6S)-5,6,7,8-tetrahydrofolate + formate + H(+) [RHEA:19833]

Not placed at a step:
Other members. Genes: purC (SDENCHOL_10805, A0A7Z7MUL5), purF (SDENCHOL_20961, A0A7Z7MWF9)
